A KEGG organism pathway
Organism: Arthrobacter zhaoxinii (Prokaryotes > Bacteria > Actinomycetota > Arthrobacter)
Projected from a reference pathway through KEGG orthologs, so not all of it need apply to this organism.

Reaction sequence 1
1. Acetyl-CoA + Oxaloacetate <=> Citrate. Citrate + CoA <=> Acetyl-CoA + H2O + Oxaloacetate (R00351, EC 2.3.3.1, 2.3.3.5). Catalysed by citrate synthase: N2K95_12085; 2-methylcitrate synthase: N2K95_05980.
2. Citrate <=> Isocitrate. Citrate <=> cis-Aconitate + H2O (R01325, EC 4.2.1.3). Catalysed by aconitate hydratase A / 2-methylisocitrate dehydratase: acnA (N2K95_06670). Then: Isocitrate <=> cis-Aconitate + H2O (R01900, EC 4.2.1.3). Catalysed by aconitate hydratase A / 2-methylisocitrate dehydratase: acnA. Alternatively: Citrate <=> Isocitrate (R01324, EC 4.2.1.3). Catalysed by aconitate hydratase A / 2-methylisocitrate dehydratase: acnA.
3. Isocitrate => 2-Oxoglutarate. Isocitrate + NADP+ <=> Oxalosuccinate + NADPH + H+ (R01899, EC 1.1.1.42). Catalysed by isocitrate dehydrogenase: N2K95_04070. Then: Oxalosuccinate <=> 2-Oxoglutarate + CO2 (R00268, EC 1.1.1.42). Catalysed by isocitrate dehydrogenase: N2K95_04070. Alternatively: Isocitrate + NADP+ <=> 2-Oxoglutarate + CO2 + NADPH + H+ (R00267, EC 1.1.1.42). Catalysed by isocitrate dehydrogenase: N2K95_04070.
4. 2-Oxoglutarate + Enzyme N6-(lipoyl)lysine => [Dihydrolipoyllysine-residue succinyltransferase] S-succinyldihydrolipoyllysine. 2-Oxoglutarate + Thiamin diphosphate <=> 3-Carboxy-1-hydroxypropyl-ThPP + CO2 (R00621, EC 1.2.4.2). Catalysed by multifunctional 2-oxoglutarate metabolism enzyme: N2K95_11300. Then: 3-Carboxy-1-hydroxypropyl-ThPP + Enzyme N6-(lipoyl)lysine <=> [Dihydrolipoyllysine-residue succinyltransferase] S-succinyldihydrolipoyllysine + Thiamin diphosphate (R03316, EC 1.2.4.2). Catalysed by multifunctional 2-oxoglutarate metabolism enzyme: N2K95_11300. Alternatively: 2-Oxoglutarate + Enzyme N6-(lipoyl)lysine <=> [Dihydrolipoyllysine-residue succinyltransferase] S-succinyldihydrolipoyllysine + CO2 (R01700, EC 1.2.4.2). Catalysed by multifunctional 2-oxoglutarate metabolism enzyme: N2K95_11300.
5. [Dihydrolipoyllysine-residue succinyltransferase] S-succinyldihydrolipoyllysine <=> Succinyl-CoA + Enzyme N6-(dihydrolipoyl)lysine. Succinyl-CoA + Enzyme N6-(dihydrolipoyl)lysine <=> CoA + [Dihydrolipoyllysine-residue succinyltransferase] S-succinyldihydrolipoyllysine (R02570, EC 2.3.1.61). Catalysed by multifunctional 2-oxoglutarate metabolism enzyme: N2K95_11300.
6. Enzyme N6-(dihydrolipoyl)lysine <=> Enzyme N6-(lipoyl)lysine. Enzyme N6-(dihydrolipoyl)lysine + NAD+ <=> Enzyme N6-(lipoyl)lysine + NADH + H+ (R07618, EC 1.8.1.4). Catalysed by dihydrolipoyl dehydrogenase: lpdA (N2K95_06495), lpdA (N2K95_08045).
7. Succinyl-CoA <=> Succinate. ATP + Succinate + CoA <=> ADP + Orthophosphate + Succinyl-CoA (R00405, EC 6.2.1.5). Catalysed by succinyl-CoA synthetase alpha subunit: sucD (N2K95_02960); succinyl-CoA synthetase beta subunit: sucC (N2K95_02955). Alternatively: Succinyl-CoA + Acetate <=> Acetyl-CoA + Succinate (R10343, EC 2.8.3.18). Catalysed by succinyl-CoA:acetate CoA-transferase: N2K95_02730.
8. Succinate <=> Fumarate. Quinone + Succinate <=> Hydroquinone + Fumarate (R02164, EC 1.3.5.1). Catalysed by succinate dehydrogenase flavoprotein subunit: sdhA (N2K95_04200); succinate dehydrogenase iron-sulfur subunit: N2K95_04195; succinate dehydrogenase cytochrome b subunit: sdhC (N2K95_04210); succinate dehydrogenase membrane anchor subunit: N2K95_04205.
9. Fumarate <=> (S)-Malate. (S)-Malate <=> Fumarate + H2O (R01082, EC 4.2.1.2). Catalysed by fumarate hydratase, class II: N2K95_04425.
10. (S)-Malate => Oxaloacetate. (S)-Malate + Quinone <=> Oxaloacetate + Hydroquinone (R00361, EC 1.1.5.4). Catalysed by malate dehydrogenase (quinone): N2K95_10840.

Reaction sequence 2
1. Pyruvate + Thiamin diphosphate => 2-(alpha-Hydroxyethyl)thiamine diphosphate. Pyruvate + Thiamin diphosphate <=> 2-(alpha-Hydroxyethyl)thiamine diphosphate + CO2 (R00014, EC 1.2.4.1). Catalysed by pyruvate dehydrogenase E1 component: aceE (N2K95_10180).
2. 2-(alpha-Hydroxyethyl)thiamine diphosphate + Enzyme N6-(lipoyl)lysine <=> [Dihydrolipoyllysine-residue acetyltransferase] S-acetyldihydrolipoyllysine + Thiamin diphosphate (R03270, EC 1.2.4.1). Catalysed by pyruvate dehydrogenase E1 component: aceE.
3. [Dihydrolipoyllysine-residue acetyltransferase] S-acetyldihydrolipoyllysine <=> Acetyl-CoA + Enzyme N6-(dihydrolipoyl)lysine. Acetyl-CoA + Enzyme N6-(dihydrolipoyl)lysine <=> CoA + [Dihydrolipoyllysine-residue acetyltransferase] S-acetyldihydrolipoyllysine (R02569, EC 2.3.1.12). Catalysed by pyruvate dehydrogenase E2 component (dihydrolipoyllysine-residue acetyltransferase): sucB (N2K95_06490).
Alternative to steps 1-3: Pyruvate => Acetyl-CoA. Pyruvate + CoA + NAD+ <=> Acetyl-CoA + CO2 + NADH + H+ (R00209, EC 1.2.1.104). Catalysed by pyruvate dehydrogenase E1 component: aceE; dihydrolipoyl dehydrogenase: lpdA; pyruvate dehydrogenase E2 component (dihydrolipoyllysine-residue acetyltransferase): sucB.
4. Enzyme N6-(dihydrolipoyl)lysine <=> Enzyme N6-(lipoyl)lysine. Reaction R07618 (lpdA), as in step 6 of reaction sequence 1.

Further reactions
Oxaloacetate => Phosphoenolpyruvate. GTP + Oxaloacetate <=> GDP + Phosphoenolpyruvate + CO2 (R00431, EC 4.1.1.32). Catalysed by phosphoenolpyruvate carboxykinase (GTP): N2K95_02035.
Oxaloacetate => Phosphoenolpyruvate. ITP + Oxaloacetate <=> IDP + Phosphoenolpyruvate + CO2 (R00726, EC 4.1.1.32). Catalysed by phosphoenolpyruvate carboxykinase (GTP): N2K95_02035.
Pyruvate => Oxaloacetate. ATP + Pyruvate + HCO3- <=> ADP + Orthophosphate + Oxaloacetate (R00344, EC 6.4.1.1). Catalysed by pyruvate carboxylase: N2K95_06120.

Name of this pathway: Citrate cycle (TCA cycle) - Arthrobacter zhaoxinii
KEGG pathway azx00020
Class: Metabolism > Carbohydrate metabolism

The citrate cycle (TCA cycle, Krebs cycle) is an important aerobic pathway for the final steps of the oxidation of carbohydrates and fatty acids. The cycle starts with acetyl-CoA, the activated form of acetate, derived from glycolysis and pyruvate oxidation for carbohydrates and from beta oxidation of fatty acids. The two-carbon acetyl group in acetyl-CoA is transferred to the four-carbon compound of oxaloacetate to form the six-carbon compound of citrate. In a series of reactions two carbons in citrate are oxidized to CO2 and the reaction pathway supplies NADH for use in the oxidative phosphorylation and other metabolic processes. The pathway also supplies important precursor metabolites including 2-oxoglutarate. At the end of the cycle the remaining four-carbon part is transformed back to oxaloacetate. According to the genome sequence data, many organisms seem to lack genes for the full cycle, but contain genes for specific segments.

Modules complete in this genome
Citrate cycle, first carbon oxidation, oxaloacetate => 2-oxoglutarate (M00010)
Citrate cycle, second carbon oxidation, 2-oxoglutarate => oxaloacetate (M00011)
Gluconeogenesis, oxaloacetate => fructose-6P (M00003)
Citrate cycle (TCA cycle, Krebs cycle) (M00009)
Pyruvate oxidation, pyruvate => acetyl-CoA (M00307)
Methylcitrate cycle (M00982)
